S-adenosylmethioninamine biosynthesis in Ziziphus jujuba

Class: Amine and polyamine biosynthesis. Proteins placed by automatic annotation (unreviewed entries).

Sub-pathway: S-adenosylmethioninamine from S-adenosyl-L-methionine
Step 1 of 1: adenosylmethionine decarboxylase (EC 4.1.1.50). Genes: LOC107416501 (A0A6P3ZNE7), LOC107423231 (A0A6P4AI53)
  S-adenosyl-L-methionine + H(+) = S-adenosyl 3-(methylsulfanyl)propylamine + CO2 [RHEA:15981]
